Organism: Vaccinium macrocarpon
Source: MapMan bin assignment (PLAZA 5.0)

Genes assigned to this bin (2):
- vmacro04156
- vmacro13666

MapMan bin: Nutrient uptake > metal homeostasis > iron > long-distance iron transport > ferric-citrate complex transporter (FRD)
Identifier: 25.4.2.5.1
Parent bin: Nutrient uptake > metal homeostasis > iron > long-distance iron transport
